# ABC transporters - Dermabacter hominis
KEGG pathway dhm02010
Organism: Dermabacter hominis (Prokaryotes > Bacteria > Actinomycetota > Dermabacter)
The steps and any description are KEGG's general ones. This genome's genes are matched to them by orthology.
Class: Environmental Information Processing > Membrane transport

The ATP-binding cassette (ABC) transporters form one of the largest known protein families, and are widespread in bacteria, archaea, and eukaryotes. They couple ATP hydrolysis to active transport of a wide variety of substrates such as ions, sugars, lipids, sterols, peptides, proteins, and drugs. The structure of a prokaryotic ABC transporter usually consists of three components; typically two integral membrane proteins each having six transmembrane segments, two peripheral proteins that bind and hydrolyze ATP, and a periplasmic (or lipoprotein) substrate-binding protein. Many of the genes for the three components form operons as in fact observed in many bacterial and archaeal genomes. On the other hand, in a typical eukaryotic ABC transporter, the membrane spanning protein and the ATP-binding protein are fused, forming a multi-domain protein with the membrane-spanning domain (MSD) and the nucleotide-binding domain (NBD).

Interactions and regulation (reference wiring, genes placed by orthology)
- Orthophosphate is linked to the complex of pstB + pstA + pstC + pstS (relation type not given).
- Orthophosphoric monoester is linked to the complex of phnC + phnE + phnD (relation type not given).
- Teichoic acid is linked to the complex of CYJ49_006520 [tagH] + CYJ49_006515 [tagG] (relation type not given).
- Hemine is linked to the complex of CYJ49_007570 [hrtA] + CYJ49_007565 [hrtB] (relation type not given).
- Molybdate is linked to the complex of CYJ49_001685 [modC] + modB + modA (relation type not given).
- L-Cystine is linked to the complex of CYJ49_002130 [tcyC] + CYJ49_002135 [tcyB] + CYJ49_002140 [tcyA] (relation type not given).
- Maltose/Maltodextrin is linked to the complex of ugpC + CYJ49_002035 [malE] (relation type not given).
- Galactose oligosaccharide/Cyclomaltodextrin/Maltodextrin is linked to the complex of ugpC + CYJ49_002045 [ganQ] + CYJ49_002040 [ganP] (relation type not given).
- Melibiose/Raffinose/Isomaltotriose is linked to the complex of ugpC + CYJ49_005540 [msmG] + CYJ49_005545 [msmF] + CYJ49_005550 [msmE] (relation type not given).
- Mannitol/D-Sorbitol is linked to ugpC (relation type not given).
- D-Methionine is linked to the complex of CYJ49_005085 [metN] + CYJ49_005080 [metI] + CYJ49_005075 [metQ] (relation type not given).
- Sucrose/Maltose/alpha,alpha-Trehalose is linked to ugpC (relation type not given).
- alpha,alpha-Trehalose/Maltose is linked to the complex of CYJ49_004130 [thuG] + CYJ49_004125 [thuF] + CYJ49_004120 [thuE] (relation type not given).
- Glutathione is linked to the complex of CYJ49_004090 [gsiA] + CYJ49_004085 [gsiD] + CYJ49_004080 [gsiC] + CYJ49_004095 [gsiB]/CYJ49_004100 [gsiB] (relation type not given).
- Cellobiose is linked to the complex of ugpC + CYJ49_004800 [cebG]/CYJ49_004820 [cebG] + CYJ49_004795 [cebF]/CYJ49_004815 [cebF] + CYJ49_004790 [cebE]/CYJ49_004810 [cebE] (relation type not given).
- Chitobiose is linked to the complex of CYJ49_004830 [chiG] + CYJ49_004835 [chiF] + CYJ49_004840 [chiE] (relation type not given).
- alpha-1,5-L-Arabinobiose/alpha-1,5-L-Arabinotriose/alpha-1,5-L-Arabinotetraose is linked to ugpC (relation type not given).
- Chitobiose is linked to the complex of CYJ49_002220 [dasC] + CYJ49_002215 [dasB] + CYJ49_002210 [dasA] + ugpC (relation type not given).
- Coelichelin/Fe-enterobactin is linked to the complex of CYJ49_002730 [fagD] + CYJ49_002725 [fepD] + CYJ49_002715 [fepC] + CYJ49_002720 [fepG] (relation type not given).
- D-Glucose/D-Mannose is linked to the complex of ugpC + CYJ49_004990 [gtsC] + CYJ49_004985 [gtsB] + CYJ49_004980 [gtsA] (relation type not given).
- Adenosine/Inosine/Uridine is linked to the complex of CYJ49_008940 [bmpA] + CYJ49_008955 [nupC] + CYJ49_008945 [nupA] + CYJ49_008950 [nupB] (relation type not given).
- Zinc cation is linked to the complex of CYJ49_001085 [znuC] + CYJ49_001090 [znuB] + CYJ49_001080 [znuA] (relation type not given).
- Zinc cation/Manganese/Fe2+ is linked to the complex of CYJ49_004750 [troB] + CYJ49_004760 [troD] + CYJ49_004755 [troC] + CYJ49_004745 [troA] (relation type not given).
- Biotin is linked to CYJ49_007650 [bioY] (relation type not given).
- Biotin is linked to the complex of CYJ49_006565 [ecfT] + CYJ49_007650 [bioY] (relation type not given).

Genes
- modA (CYJ49_001695): molybdate ABC transporter substrate-binding protein [K02020]
- modA (CYJ49_001700): molybdate ABC transporter substrate-binding protein [K02020]
- modB (CYJ49_001690): molybdate ABC transporter permease subunit [K02018]
- CYJ49_001685: ATP-binding cassette domain-containing protein [K02017; EC 7.3.2.5]
- CYJ49_002035: extracellular solute-binding protein [K10108]
- ugpC (CYJ49_001855): sn-glycerol-3-phosphate ABC transporter ATP-binding protein UgpC [K10112; EC 7.5.2.-]
- CYJ49_002040: ABC transporter permease subunit [K15771]
- CYJ49_002045: ABC transporter permease subunit [K15772]
- CYJ49_005550: substrate-binding domain-containing protein [K10117]
- CYJ49_005545: sugar ABC transporter permease [K10118]
- CYJ49_005540: carbohydrate ABC transporter permease [K10119]
- CYJ49_004120: ABC transporter substrate-binding protein [K10236]
- CYJ49_004125: sugar ABC transporter permease [K10237]
- CYJ49_004130: carbohydrate ABC transporter permease [K10238]
- CYJ49_004790: extracellular solute-binding protein [K10240]
- CYJ49_004810: extracellular solute-binding protein [K10240]
- CYJ49_004795: sugar ABC transporter permease [K10241]
- CYJ49_004815: sugar ABC transporter permease [K10241]
- CYJ49_004800: carbohydrate ABC transporter permease [K10242]
- CYJ49_004820: carbohydrate ABC transporter permease [K10242]
- CYJ49_002210: sugar ABC transporter substrate-binding protein [K17329]
- CYJ49_002215: sugar ABC transporter permease [K17330]
- CYJ49_002220: carbohydrate ABC transporter permease [K17331]
- CYJ49_004840: extracellular solute-binding protein [K17244]
- CYJ49_004835: sugar ABC transporter permease [K17245]
- CYJ49_004830: carbohydrate ABC transporter permease [K17246]
- CYJ49_008940: BMP family ABC transporter substrate-binding protein [K07335]
- CYJ49_008950: ABC transporter permease [K23535]
- CYJ49_008955: ABC transporter permease [K23536]
- CYJ49_008945: ABC transporter ATP-binding protein [K23537]
- CYJ49_004980: ABC transporter substrate-binding protein [K17315]
- CYJ49_004985: sugar ABC transporter permease [K17316]
- CYJ49_004990: carbohydrate ABC transporter permease [K17317]
- pstS (CYJ49_007430): phosphate ABC transporter substrate-binding protein PstS [K02040]
- pstC (CYJ49_007435): phosphate ABC transporter permease subunit PstC [K02037]
- pstA (CYJ49_007440): phosphate ABC transporter permease PstA [K02038]
- pstB (CYJ49_007445): phosphate ABC transporter ATP-binding protein PstB [K02036; EC 7.3.2.1]
- phnD (CYJ49_005180): phosphate/phosphite/phosphonate ABC transporter substrate-binding protein [K02044]
- phnE (CYJ49_005175): phosphonate ABC transporter, permease protein PhnE [K02042]
- phnC (CYJ49_005185): phosphonate ABC transporter ATP-binding protein [K02041; EC 7.3.2.2]
- CYJ49_002140: transporter substrate-binding domain-containing protein [K02424]
- CYJ49_002135: amino acid ABC transporter permease [K10009]
- CYJ49_002130: amino acid ABC transporter ATP-binding protein [K10010; EC 7.4.2.1]
- CYJ49_005075: MetQ/NlpA family ABC transporter substrate-binding protein [K02073]
- CYJ49_005080: methionine ABC transporter permease [K02072]
- CYJ49_005085: methionine ABC transporter ATP-binding protein [K02071]
- CYJ49_004095: ABC transporter family substrate-binding protein [K13889]
- CYJ49_004100: ABC transporter family substrate-binding protein [K13889]
- CYJ49_004080: ABC transporter permease [K13890]
- CYJ49_004085: ABC transporter permease [K13891]
- CYJ49_004090: ABC transporter ATP-binding protein [K13892]
- CYJ49_002730: iron-siderophore ABC transporter substrate-binding protein [K25286]
- CYJ49_002725: iron ABC transporter permease [K23186]
- CYJ49_002720: iron ABC transporter permease [K23187]
- CYJ49_002715: ABC transporter ATP-binding protein [K23188; EC 7.2.2.17, 7.2.2.-]
- CYJ49_001080: metal ABC transporter substrate-binding protein [K09815]
- CYJ49_001090: metal ABC transporter permease [K09816]
- CYJ49_001085: metal ABC transporter ATP-binding protein [K09817; EC 7.2.2.20]
- CYJ49_004745: metal ABC transporter substrate-binding protein [K11707]
- CYJ49_004755: metal ABC transporter permease [K11708]
- CYJ49_004760: metal ABC transporter permease [K11709]
- CYJ49_004750: metal ABC transporter ATP-binding protein [K11710; EC 7.2.2.5]
- CYJ49_007650: biotin transporter BioY [K03523]
- CYJ49_006565: energy-coupling factor transporter transmembrane component T [K16785]
- CYJ49_006515: ABC transporter permease [K09692]
- CYJ49_006520: ABC transporter ATP-binding protein [K09693; EC 7.5.2.4]
- CYJ49_007565: FtsX-like permease family protein [K09813]
- CYJ49_007570: ABC transporter ATP-binding protein [K09814; EC 7.6.2.-]
- ftsX (CYJ49_009270): permease-like cell division protein FtsX [K09811]
- ftsE (CYJ49_009265): cell division ATP-binding protein FtsE [K09812]
- CYJ49_005755: ABC transporter ATP-binding protein [K14698; EC 7.-.-.-]
- CYJ49_005750: ABC transporter ATP-binding protein [K14699; EC 7.-.-.-]
- CYJ49_004560: ABC transporter ATP-binding protein [K18887]
- CYJ49_004555: ABC transporter ATP-binding protein [K18888]
- cydC (CYJ49_010145): thiol reductant ABC exporter subunit CydC [K16012]
- cydD (CYJ49_010150): thiol reductant ABC exporter subunit CydD [K16013]
- CYJ49_005885: ATP-binding cassette domain-containing protein [K18230]
